Glutathione metabolism in Microcystis aeruginosa NIES-843

Class: Sulfur metabolism. Proteins placed by automatic annotation (unreviewed entries).

Member: gamma-glutamyltransferase (EC 2.3.2.2); glutathione gamma-glutamate hydrolase (EC 3.4.19.13). Genes: ggt (MAE_14710, B0JUA5)
  an N-terminal (5-L-glutamyl)-[peptide] + an alpha-amino acid = 5-L-glutamyl amino acid + an N-terminal L-alpha-aminoacyl-[peptide] [RHEA:23904]
  an S-substituted glutathione + H2O = an S-substituted L-cysteinylglycine + L-glutamate [RHEA:59468]
  glutathione + H2O = L-cysteinylglycine + L-glutamate [RHEA:28807]
